Coenzyme A biosynthesis in Synechococcus lacustris str. Tous

Class: Cofactor biosynthesis. Proteins placed by automatic annotation (unreviewed entries).

Sub-pathway: CoA from (R)-pantothenate
Step 1 of 5: pantothenate kinase (EC 2.7.1.33). Genes: C7K08_00900 (A0A2P7EHQ5)
  (R)-pantothenate + ATP = (R)-4'-phosphopantothenate + ADP + H(+) [RHEA:16373]
Step 3 of 5: phosphopantothenoylcysteine decarboxylase (EC 4.1.1.36); phosphopantothenate--cysteine ligase (CTP) (EC 6.3.2.5). Genes: coaBC (C7K08_00055, A0A2P7EHX6)
  N-[(R)-4-phosphopantothenoyl]-L-cysteine + H(+) = (R)-4'-phosphopantetheine + CO2 [RHEA:16793]
  (R)-4'-phosphopantothenate + L-cysteine + CTP = N-[(R)-4-phosphopantothenoyl]-L-cysteine + CMP + diphosphate + H(+) [RHEA:19397]
Step 4 of 5: pantetheine-phosphate adenylyltransferase (EC 2.7.7.3). Genes: coaD (C7K08_07260, A0A2P7EEA0)
  (R)-4'-phosphopantetheine + ATP + H(+) = 3'-dephospho-CoA + diphosphate [RHEA:19801]
Step 5 of 5: dephospho-CoA kinase (EC 2.7.1.24). Genes: coaE (C7K08_11190, A0A2P7EC54)
  3'-dephospho-CoA + ATP = ADP + CoA + H(+) [RHEA:18245]
